Biotin metabolism - Larus michahellis (yellow-legged gull)
KEGG pathway lmic00780
Organism: Larus michahellis (yellow-legged gull) (Eukaryotes > Animals > Birds > other Neoaves)
The steps and any description are KEGG's general ones. This genome's genes are matched to them by orthology.
Only part of this genome's gene assignments is listed here.
Class: Metabolism > Metabolism of cofactors and vitamins

## Reactions
- Malonyl-[acp] methyl ester => 3-Ketoglutaryl-[acp] methyl ester. Malonyl-[acp] methyl ester + Malonyl-[acyl-carrier protein] <=> 3-Ketoglutaryl-[acp] methyl ester + CO2 + Acyl-carrier protein (R10115, EC 2.3.1.179). Catalysed by 3-oxoacyl-[acyl-carrier-protein] synthase II: OXSM (141738911).
- Glutaryl-[acp] methyl ester => 3-Ketopimeloyl-[acp] methyl ester. Glutaryl-[acp] methyl ester + Malonyl-[acyl-carrier protein] <=> 3-Ketopimeloyl-[acp] methyl ester + CO2 + Acyl-carrier protein (R10119, EC 2.3.1.179). Catalysed by 3-oxoacyl-[acyl-carrier-protein] synthase II: OXSM.
- Biotin => Biotinyl-5'-AMP. ATP + Biotin <=> Diphosphate + Biotinyl-5'-AMP (R01074, EC 6.3.4.10, 6.3.4.11, 6.3.4.15, 6.3.4.9). Catalysed by biotin---protein ligase: HLCS (141748970).
- Biotinyl-5'-AMP => Holo-[carboxylase]. Biotinyl-5'-AMP + Apo-[carboxylase] <=> AMP + Holo-[carboxylase] (R05145, EC 6.3.4.10, 6.3.4.11, 6.3.4.15, 6.3.4.9). Catalysed by biotin---protein ligase: HLCS.
- Biocytin => L-Lysine + Biotin. Biocytin + H2O <=> Biotin + L-Lysine (R01077, EC 3.5.1.12). Catalysed by biotinidase: BTD (141738880).
